MapMan bin: RNA biosynthesis > RNA polymerase II-dependent transcription > transcription co-activation > MEDIATOR complex > other components > component MED34
Species: Triticum aestivum
Database: MapMan bin assignment (PLAZA 5.0)
Identifier: 15.3.4.4.5.3
Parent bin: RNA biosynthesis > RNA polymerase II-dependent transcription > transcription co-activation > MEDIATOR complex > other components

Genes assigned to this bin (3):
- LOC123096715 (ATP-dependent DNA helicase Q-like 2)
- LOC123091731 (ATP-dependent DNA helicase Q-like 2)
- LOC123086299 (ATP-dependent DNA helicase Q-like 2)
